Olfm2
Organism: Rattus norvegicus (translated from human by orthology)
Evidence: text mining, prediction, high-throughput screens or automatic expansion of pathway diagrams; not curated as such by hand
Identifier: Q568Y7
Protein name: Noelin-2

Text-mined or predicted regulation:
1. Transcription factors without a cited paper, each regulates transcription of Olfm2: A0A0G2K7Q3, A6KCI3, E2f6, Snai2, Thap1, Zbtb7a, Znf143 [ReMap, DoRothEA confidence D]; A0A8I5ZMQ8 [ENCODE-distal, PAZAR, DoRothEA confidence D]; A6IHU9, Esr1, Ets1, Fos, Foxa1, Tfap2c [PAZAR, DoRothEA confidence D]; Egr1 [PAZAR, ReMap, DoRothEA confidence B]; Ep300 [ENCODE-distal]; Zeb1 [JASPAR, ReMap, DoRothEA confidence C]